EMBL GEMs Roseomonas rosea DSM 14916: Citric Acid Cycle
Organism: Roseomonas rosea DSM 14916
10 reactions and 15 genes.
The model file names no subsystems; reactions are grouped by the subsystem or pathway that their identifiers have in BiGG, VMH, KEGG or MetaCyc, so a group may be only a fragment of its pathway.

1. Oxoglutarate dehydrogenase (dihydrolipoamide S-succinyltransferase), EC 2.3.1.61
   CoA + S Succinyldihydrolipoamide → Succinyl-CoA + Dihydrolipoamide  (cytosol)
   Genes: WP_073133892.1

2. Succinyl-CoA synthetase (ADP-forming), EC 6.2.1.5
   ATP + CoA + Succinate ⇌ ADP + Phosphate + Succinyl-CoA  (cytosol)
   Genes: WP_073133923.1 and WP_073133925.1

3. Fumarase, EC 4.2.1.2
   Fumarate + H2O ⇌ L-Malate  (cytosol)
   Genes: WP_073138295.1 or WP_073138348.1 or (WP_086062310.1 and WP_086062316.1)

4. Malate dehydrogenase, EC 1.1.1.37
   L-Malate + NAD+ ⇌ H+ + NADH + Oxaloacetate  (cytosol)
   Genes: WP_073133927.1 or WP_073137042.1 or WP_086062558.1

5. Citrate synthase, EC 2.3.3.3
   Acetyl-CoA + H2O + Oxaloacetate → Citrate + CoA + H+  (cytosol)
   Genes: WP_073132632.1 or WP_073136114.1

6. Aconitase, EC 4.2.1.3
   Citrate ⇌ Isocitrate  (cytosol)
   Genes: WP_073137666.1

7. Aconitase (half-reaction B, Isocitrate hydro-lyase), EC 4.2.1.3
   Cis-Aconitate + H2O ⇌ Isocitrate  (cytosol)
   Genes: WP_073137666.1

8. Isocitrate dehydrogenase (NADP), EC 1.1.1.42
   Isocitrate + NADP+ ⇌ 2-Oxoglutarate + CO2 + NADPH  (cytosol)
   Genes: WP_073132393.1

9. Aconitase (half-reaction A, Citrate hydro-lyase), EC 4.2.1.3
   Citrate ⇌ Cis-Aconitate + H2O  (cytosol)
   Genes: WP_073137666.1

10. Citrate lyase, EC 4.1.3.6
   Citrate → Acetate + Oxaloacetate  (cytosol)
   Genes: WP_073132921.1

Genes: WP_073137666.1, WP_073133892.1, WP_073132921.1, WP_073132632.1, WP_073136114.1, WP_073138295.1, WP_073138348.1, WP_086062310.1, WP_086062316.1, WP_073132393.1, WP_073133927.1, WP_073137042.1, WP_086062558.1, WP_073133923.1, WP_073133925.1